Mapk8
Organism: Rattus norvegicus (translated from human by orthology)
Modification: phosphorylation
Evidence: text mining, prediction, high-throughput screens or automatic expansion of pathway diagrams; not curated as such by hand; the effect may be indirect

Proteins and sites reported downstream:
- AAA40678: Ser67 [KEA; PMID 17570479]
- Aak1: Thr641 [KEA; PMID 17570479]
- Akap1: Thr484 [KEA; PMID 17570479]
- Anapc1: Thr530 [KEA; PMID 17570479]; Ser688 [KEA; PMID 17570479]
- Atf2: Ser94 [PhosphoNetworks]
- Atf7: Thr51 [PhosphoNetworks]; Thr53 [PhosphoNetworks]
- Atn1: Ser100 [PhosphoNetworks]
- Bad: Ser137 [REACH; PMID 29795446]; Ser156 [REACH; PMID 29795446]
- Bclaf1: Ser177 [KEA; PMID 17570479]; Ser658 [KEA; PMID 17570479]
- Cacnb4: Thr377 [KEA; PMID 17570479]; Ser474 [KEA; PMID 17570479]
- Cald1: Thr468 [KEA; PMID 17570479]
- Cast: Ser281 [KEA; PMID 17570479]
- Cdk13: Ser384 [KEA; PMID 17570479]
- Cdk16: Ser95 [KEA; PMID 17570479]
- Cdkn1b: Ser10 [RLIMS-P; PMID 22014979]
- Chrm2: Ser232 [KEA; PMID 17570479]
- Clasp1: Ser1098 [KEA; PMID 17570479]
- Clip1: Ser146 [REACH, Sparser]
- Cul3: Ser737 [KEA; PMID 17570479]
- Dcx: Ser339 [REACH, Sparser; PMID 23495356]
- Deaf1: Ser176 [KEA; PMID 17570479]
- Dlg4: Ser295 [REACH, Sparser; PMID 24403870]
- Dnm1: Ser774 [KEA; PMID 17570479]
- Dnm1l: Ser617 [REACH; PMID 32346136]; Ser635 [REACH; PMID 32346136]
- Dpysl2: Thr509 [KEA; PMID 17570479]; Thr514 [KEA; PMID 17570479]
- Dync1li2: Ser194 [KEA; PMID 17570479]
- EDM07364: Ser226 [KEA, PhosphoNetworks; PMID 17570479]
- ENSRNOP00000009173: Ser1763 [KEA; PMID 17570479]
- ENSRNOP00000012758: Thr609 [KEA; PMID 17570479]
- Eif4g1: Ser1229 [KEA; PMID 17570479]
- Elk1: Ser325 [PhosphoNetworks]
- Fosl1: Ser76 [PhosphoNetworks]
- Foxo3: Ser293 [Sparser; PMID 32792864]
- Gys1: Ser641 [KEA; PMID 17570479]
- Hdgf: Thr200 [KEA; PMID 17570479]
- Hnrnph2: Ser104 [KEA; PMID 17570479]
- Hnrnpk: Ser116 [PhosphoNetworks]
- Hsf1: Ser303 [PhosphoNetworks]; Ser314 [PhosphoNetworks]; Ser326 [PhosphoNetworks]
- Irf2bpl: Ser646 [KEA; PMID 17570479]; Ser649 [KEA; PMID 17570479]
- Irs1: Ser343 [PhosphoNetworks]; Ser526 [PhosphoNetworks]; Ser891 [PhosphoNetworks]; Ser1077 [PhosphoNetworks]
- Jun: Thr95 [REACH; PMID 24113186]; Ser246 [PhosphoNetworks]
- Kat5: Ser90 [PhosphoNetworks]
- Lmna: Thr19 [KEA; PMID 17570479]; Ser22 [KEA; PMID 17570479]
- Map1b: Ser1238 [KEA; PMID 17570479]; Ser1251 [KEA; PMID 17570479]; Ser1439 [KEA; PMID 17570479]; Ser1784 [KEA; PMID 17570479]
- Map2: Thr259 [Sparser; PMID 25309320]; Thr262 [Sparser; PMID 25309320]; Thr1622 [Sparser; PMID 25309320]; Thr1625 [Sparser; PMID 25309320]
- Mef2d: Ser180 [KEA; PMID 17570479]
- Mknk2: Thr379 [KEA; PMID 17570479]
- NP+001102772: Ser220 [PhosphoNetworks]
- NP+001178933: Ser369 [KEA; PMID 17570479]
- NP+001264083: Thr1412 [KEA; PMID 17570479]; Ser1686 [KEA; PMID 17570479]; Thr1839 [KEA; PMID 17570479]; Ser1918 [KEA; PMID 17570479]; Ser2027 [KEA; PMID 17570479]
- Nasp: Thr379 [KEA; PMID 17570479]
- Ncl: Ser566 [PhosphoNetworks]
- Ndel1: Ser231 [KEA; PMID 17570479]
- Nf1: Ser866 [KEA; PMID 17570479]; Ser2496 [KEA; PMID 17570479]
- Nfatc4: Ser168 [REACH; PMID 27893713]; Ser170 [REACH; PMID 27893713]
- Nfia: Ser287 [KEA; PMID 17570479]
- Nfib: Ser295 [KEA; PMID 17570479]
- Nfic: Ser339 [KEA; PMID 17570479]
- Nmt1: Ser47 [KEA; PMID 17570479]
- Npm1: Ser10 [PhosphoNetworks]; Thr95 [PhosphoNetworks]; Thr235 [KEA, PhosphoNetworks; PMID 17570479]
- Pak5: Thr107 [KEA; PMID 17570479]
- Pogz: Ser369 [KEA; PMID 17570479]
- Ppp1r13l: Ser282 [PhosphoNetworks]; Ser397 [PhosphoNetworks]
- Ppp1r1b: Thr75 [KEA; PMID 17570479]
- Prdm2: Ser637 [KEA; PMID 17570479]
- Prrc2a: Thr783 [KEA; PMID 17570479]
- Psmd4: Thr250 [KEA; PMID 17570479]
- Pttg1: Ser162 [KEA; PMID 17570479]
- Q9ET34: Thr235 [KEA; PMID 17570479]
- Rbmx: Ser58 [KEA; PMID 17570479]; Ser208 [KEA; PMID 17570479]
- Rela: Ser276 [REACH, Sparser; PMID 16720051, 18191107, 21786215]
- Rpa2: Ser23 [PhosphoNetworks]; Ser29 [PhosphoNetworks]
- Rps6kb1: Ser424 [RLIMS-P; PMID 23816567]; Ser441 [KEA; PMID 17570479]; Ser447 [RLIMS-P; PMID 23816567]
- Smad2: Thr8 [KEA; PMID 17570479]; Thr220 [KEA; PMID 17570479]; Ser250 [KEA; PMID 17570479]
- Smad3: Ser213 [RLIMS-P; PMID 25714018]
- Smad4: Thr277 [KEA, PhosphoNetworks; PMID 17570479]
- Smarcc2: Ser302 [KEA; PMID 17570479]
- Sp1: Ser60 [KEA; PMID 17570479]
- Stat1: Ser727 [REACH; PMID 14963018]
- Stat3: Tyr705 [BEL-Large-Corpus; PMID 10521505]
- Stat5b: Ser730 [KEA; PMID 17570479]
- Stub1: Ser20 [PhosphoNetworks]; Ser24 [PhosphoNetworks]; Ser274 [PhosphoNetworks]
- Sugp2: Ser267 [KEA; PMID 17570479]
- Sympk: Ser277 [KEA; PMID 17570479]
- Syn1: Ser425 [KEA; PMID 17570479]
- Tlk2: Ser99 [KEA; PMID 17570479]
- Tmem245: Ser329 [KEA; PMID 17570479]
- Tnfrsf1b: Thr438 [KEA; PMID 17570479]
- Topors: Ser99 [KEA; PMID 17570479]
- Tp53: Ser39 [REACH, Sparser; PMID 8995526, 9393873]; Ser313 [NCI-PID; PMID 10581258, 11078726, 11283254]
- Tp53bp1: Ser384 [KEA; PMID 17570479]; Ser554 [KEA; PMID 17570479]; Ser1027 [KEA; PMID 17570479]; Thr1055 [KEA; PMID 17570479]; Ser1118 [KEA; PMID 17570479]
- Trim28: Ser19 [PhosphoNetworks]; Ser24 [PhosphoNetworks]; Ser51 [PhosphoNetworks]; Ser52 [PhosphoNetworks]; Ser595 [PhosphoNetworks]; Ser698 [PhosphoNetworks]; Ser753 [PhosphoNetworks]; Ser758 [PhosphoNetworks]
- XP+001068152: Ser127 [KEA; PMID 17570479]
- XP+038945986: Thr543 [KEA; PMID 17570479]
- XP+225997: Ser1255 [KEA; PMID 17570479]
- XP+228753: Ser21 [KEA; PMID 17570479]
- Zeb1: Ser681 [KEA; PMID 17570479]
- Zfp516: Ser116 [KEA; PMID 17570479]
- Zhx1: Ser648 [PhosphoNetworks]